Pathway: Amino sugar and nucleotide sugar metabolism - Staphylococcus parequorum
KEGG pathway spak00520
Organism: Staphylococcus parequorum (Prokaryotes > Bacteria > Bacilli > Staphylococcus)
The steps and any description are KEGG's general ones. This genome's genes are matched to them by orthology.
Only part of this genome's gene assignments is listed here.
Class: Metabolism > Glycan biosynthesis and metabolism

[UDP-MurNAc biosynthesis, Fru-6P => UDP-MurNAc (module M00995, complete in this genome)]
1) D-Fructose 6-phosphate => D-Glucosamine 6-phosphate. L-Glutamine + D-Fructose 6-phosphate <=> L-Glutamate + D-Glucosamine 6-phosphate (R00768, EC 2.6.1.16). Catalysed by glutamine---fructose-6-phosphate transaminase (isomerizing): glmS (AAA453_05760).
2) D-Glucosamine 6-phosphate <=> alpha-D-Glucosamine 1-phosphate. Reaction R02060.
3) alpha-D-Glucosamine 1-phosphate => N-Acetyl-alpha-D-glucosamine 1-phosphate. Acetyl-CoA + alpha-D-Glucosamine 1-phosphate <=> CoA + N-Acetyl-alpha-D-glucosamine 1-phosphate (R05332, EC 2.3.1.157). Catalysed by bifunctional UDP-N-acetylglucosamine pyrophosphorylase / glucosamine-1-phosphate N-acetyltransferase: glmU (AAA453_14455).
4) N-Acetyl-alpha-D-glucosamine 1-phosphate => UDP-N-acetyl-alpha-D-glucosamine. UTP + N-Acetyl-alpha-D-glucosamine 1-phosphate <=> Diphosphate + UDP-N-acetyl-alpha-D-glucosamine (R00416, EC 2.7.7.23). Catalysed by bifunctional UDP-N-acetylglucosamine pyrophosphorylase / glucosamine-1-phosphate N-acetyltransferase: glmU.
5) UDP-N-acetyl-alpha-D-glucosamine => UDP-N-acetyl-3-(1-carboxyvinyl)-D-glucosamine. Phosphoenolpyruvate + UDP-N-acetyl-alpha-D-glucosamine <=> UDP-N-acetyl-3-(1-carboxyvinyl)-D-glucosamine + Orthophosphate (R00660, EC 2.5.1.7). Catalysed by UDP-N-acetylglucosamine 1-carboxyvinyltransferase: murA (AAA453_06050).
6) UDP-N-acetyl-3-(1-carboxyvinyl)-D-glucosamine => UDP-N-acetylmuramate. Reaction R03191 or R03192.

[Further reactions]
- UDP-glucose <=> UDP-alpha-D-galactose (R00291, EC 5.1.3.2). Catalysed by UDP-glucose 4-epimerase: galE (AAA453_05245).
- N-Acetyl-D-glucosamine => N-Acetyl-D-glucosamine 6-phosphate. Protein N(pi)-phospho-L-histidine + N-Acetyl-D-glucosamine <=> Protein histidine + N-Acetyl-D-glucosamine 6-phosphate (R05199, EC 2.7.1.193). Catalysed by sugar PTS system EIIA component: AAA453_08950.
- N-Acetylmuramate => N-Acetylmuramic acid 6-phosphate. N-Acetylmuramate + Protein N(pi)-phospho-L-histidine <=> N-Acetylmuramic acid 6-phosphate + Protein histidine (R08559, EC 2.7.1.192). Catalysed by sugar PTS system EIIA component: AAA453_08950.
- D-Glucose => alpha-D-Glucose 6-phosphate. Protein N(pi)-phospho-L-histidine + D-Glucose <=> Protein histidine + alpha-D-Glucose 6-phosphate (R02738, EC 2.7.1.199). Catalysed by sugar PTS system EIIA component: AAA453_08950; glucose PTS system EIICBA or EIICB component: ptsG (AAA453_03850).

[Modules complete in this genome]
- UDP-GlcNAc biosynthesis, prokaryotes, Fru-6P => UDP-GlcNAc (M00909)
- UDP-MurNAc biosynthesis, Fru-6P => UDP-MurNAc (M00995)
